IAA conjugate biosynthesis I

Organism: Oryza sativa japonica Nipponbare
Source: RiceCyc 3.0 (computationally predicted pathway/genome database)

Identifier: PWY-1741
Synonyms: indole-3-acetic acid conjugate biosynthesis I; IAA conjugation I
Pathway class: Auxins Biosynthesis; Cyclitols
Expected taxonomic range: Embryophyta
Evidence: computational

Steps:
1. indole-3-acetate + UDP-D-glucose => indole-3-acetyl-β-1-D-glucose + UDP (EC 2.4.1.121; 2.4.1.121-RXN)
   enzyme: indole-3-acetate beta-glucosyltransferase, putative, encoded by LOC_Os11g25990.1 (LOC_OS11G25990.1), LOC_Os10g18480.1 (LOC_OS10G18480.1), LOC_Os09g34270.1 (LOC_OS09G34270.1), LOC_Os09g11290.1 (LOC_OS09G11290.1), LOC_Os07g30469.1 (LOC_OS07G30469.1), LOC_Os06g17250.1 (LOC_OS06G17250.1), LOC_Os06g17140.1 (LOC_OS06G17140.1), LOC_Os04g12950.1 (LOC_OS04G12950.1), LOC_Os04g12710.1 (LOC_OS04G12710.1), LOC_Os04g12690.1 (LOC_OS04G12690.1), LOC_Os04g12678.1 (LOC_OS04G12678.1), LOC_Os03g48740.1 (LOC_OS03G48740.1), LOC_Os01g41450.1 (LOC_OS01G41450.1)
2. myo-inositol + indole-3-acetyl-β-1-D-glucose => indol-3-yl-acetyl-myo-inositol + β-D-glucose (EC 2.3.1.72; 2.3.1.72-RXN)
   no enzyme is linked to this step in the database
3. UDP-L-arabinose + indol-3-yl-acetyl-myo-inositol => UDP + indole-3-yl-acetyl-myo-inositol L-arabinoside (EC 2.4.2.34; 2.4.2.34-RXN)
   no enzyme is linked to this step in the database
4. indol-3-yl-acetyl-myo-inositol + UDP-galactose => 5-O-(indol-3-ylacetyl-myo-inositol) D-galactoside + UDP (EC 2.4.1.156; 2.4.1.156-RXN)
   no enzyme is linked to this step in the database
   follows step 2

Genes (13): LOC_Os11g25990.1, LOC_Os10g18480.1, LOC_Os09g34270.1, LOC_Os09g11290.1, LOC_Os07g30469.1, LOC_Os06g17250.1, LOC_Os06g17140.1, LOC_Os04g12950.1, LOC_Os04g12710.1, LOC_Os04g12690.1, LOC_Os04g12678.1, LOC_Os03g48740.1, LOC_Os01g41450.1
